Disease: non-syndromic X-linked intellectual disability 107
Species: Mus musculus
Database: Rat Genome Database disease ontology annotations
Description: A non-syndromic X-linked intellectual disability characterized by mild to moderate intellectual disability that has material basis in heterozygous or hemizygous mutation in CXorf56 on chromosome Xq24.
Identifier: DOID:0112054
Synonyms: INTELLECTUAL DISABILITY, X-LINKED 107; MRX107; XLID107; X-linked intellectual developmental disorder 107; X-linked mental retardation 107
Parent terms: is a non-syndromic X-linked intellectual disability; is a X-linked dominant disease
Evidence codes: ISO sequence orthology

Genes annotated directly (1):
- Steep1 (STING1 ER exit protein 1): ISO from OMIM
